Alternate Carbon Metabolism in Algoriphagus hitonicola DSM 19315
Subsystem of EMBL GEMs Algoriphagus hitonicola DSM 19315, a genome-scale metabolic model of Algoriphagus hitonicola DSM 19315. It holds 70 reactions and 62 genes.
The model file names no subsystems; reactions are grouped by the subsystem or pathway that their identifiers have in BiGG, VMH, KEGG or MetaCyc, so a group may be only a fragment of its pathway.

reaction | equation | compartment | EC | gene rule | PMID
5-dehydro-D-gluconate reductase | 5-Dehydro-D-gluconate + H+ + NADPH <-> D-Gluconate + NADP+ | cytosol | 1.1.1.69 | WP_092788756.1 | -
Arabinose-5-phosphate isomerase | D-Ribulose 5-phosphate <-> D-Arabinose 5-phosphate | cytosol | 5.3.1.13 | WP_092788365.1 | -
N-acetylmuramate 6-phosphate hydrolase | N-acetylmuramate 6-phosphate + H2O -> N-Acetyl-D-glucosamine 6-phosphate + D-Lactate | cytosol | 4.2.1.126 | WP_092789967.1 | -
Alcohol dehydrogenase (glycerol) | D-Glyceraldehyde + H+ + NADH <-> Glycerol + NAD+ | cytosol | 1.1.1.72 | WP_092788644.1 | -
Glycerol kinase | ATP + Glycerol -> ADP + Glycerol 3-phosphate + H+ | cytosol | 2.7.1.30 | WP_092791871.1 | -
Glycerol-3-phosphate dehydrogenase (NADP) | Glycerol 3-phosphate + NADP+ <-> Dihydroxyacetone phosphate + H+ + NADPH | cytosol | 1.1.1.94 | WP_092792173.1 | -
Tagatose-bisphosphate aldolase | D-Tagatose 1,6-biphosphate <-> Dihydroxyacetone phosphate + Glyceraldehyde 3-phosphate | cytosol | 4.1.2.40 | - | -
Aldehyde dehydrogenase (propanal, NADP) | H2O + NADP+ + Propanal -> 2 H+ + NADPH + Propionate (n-C3:0) | cytosol | - | WP_092788395.1 | -
Acetate-CoA ligase (ADP-forming) | ATP + CoA + Propionate (n-C3:0) -> ADP + Phosphate + Propanoyl-CoA | cytosol | 6.2.1.13 | WP_092789137.1 | -
Pyruvate synthase | 2-Oxobutanoate + CoA + Ferredoxin (oxidized form 4:2) <-> CO2 + H+ + Propanoyl-CoA + Ferredoxin (reduced form 4:2) | cytosol | - | - | -
Butyraldehyde:ferredoxin oxidoreductase | Butanal + H2O + Ferredoxin (oxidized form 4:2) <-> Butyrate (n-C4:0) + 3 H+ + Ferredoxin (reduced form 4:2) | cytosol | - | - | -
4-methyl-2-oxopentaoate dehydrogenase (ferredoxin) | 4-Methyl-2-oxopentanoate + CoA + Ferredoxin (oxidized form 4:2) <-> CO2 + H+ + Isovaleryl-CoA + Ferredoxin (reduced form 4:2) | cytosol | - | - | -
3-methyl-2-oxopentanoate dehydrogenase (ferredoxin) | (S)-3-Methyl-2-oxopentanoate + CoA + Ferredoxin (oxidized form 4:2) <-> CO2 + H+ + 2-Methylbutanoyl-CoA + Ferredoxin (reduced form 4:2) | cytosol | - | - | -
3-oxoacid CoA-transferase (Succinyl-CoA: 3-methylbutanoate) | Succinyl-CoA + 3-Methylbutanoic acid <-> Succinate + Isovaleryl-CoA | cytosol | - | - | -
Phosphate acetyltransferase | Phosphate + Propanoyl-CoA -> CoA + Propanoyl phosphate | cytosol | 2.3.1.8 | WP_092788569.1 | -
Propionate kinase | ADP + Propanoyl phosphate <-> ATP + Propionate (n-C3:0) | cytosol | 2.7.2.15 | WP_092788570.1 | -
Aldehyde dehydrogenase (butanal, NAD) | Butanal + H2O + NAD+ -> Butyrate (n-C4:0) + 2 H+ + NADH | cytosol | - | WP_092790064.1 | -
Allantoate amidohydrolase | Allantoate + 2 H+ + 2 H2O -> CO2 + 2 Ammonium + (-)-Ureidoglycolate | cytosol | 3.5.3.9 | WP_092791991.1 | -
Altronate hydrolase | D-Altronate -> 2-Dehydro-3-deoxy-D-gluconate + H2O | cytosol | 4.2.1.7 | WP_092793312.1 | -
2-dehydro-3-deoxygluconokinase | 2-Dehydro-3-deoxy-D-gluconate + ATP -> 2-Dehydro-3-deoxy-D-gluconate 6-phosphate + ADP + H+ | cytosol | 2.7.1.45 | WP_092789619.1 | -
L-fucose isomerase | D Arabinose <-> D-Ribulose | cytosol | 5.3.1.3 | WP_092790474.1 | -
Arginine deiminase | L-Arginine + H2O -> L-Citrulline + Ammonium | cytosol | 3.5.3.6 | WP_092791169.1 | -
3,5-cyclic-nucleotide phosphodiesterase | H2O + Cyclic diguanosine monophosphate -> H+ + 5-Phosphoguanylyl(3->5)guanosine | cytosol | - | WP_092790562.1 or WP_092793400.1 or WP_092793716.1 | -
Glucosamine-6-phosphate deaminase | D-Glucosamine 6-phosphate + H2O -> D-Fructose 6-phosphate + Ammonium | cytosol | 3.5.99.6 | WP_092793355.1 | -
Mannose-6-phosphate isomerase | D-Mannose 6-phosphate <-> D-Fructose 6-phosphate | cytosol | 5.3.1.8 | WP_092792820.1 or WP_092793950.1 or WP_092794727.1 | -
A-galactosidase (melibiose) | H2O + Melibiose -> D-Galactose + D-Glucose | cytosol | 3.2.1.22 | WP_092793732.1 | -
Galactokinase | ATP + D-Galactose <-> ADP + Alpha-D-Galactose 1-phosphate + H+ | cytosol | 2.7.1.6 | WP_092793408.1 | -
Xylose isomerase | D-Glucose <-> D-Fructose | cytosol | 5.3.1.5 | WP_092791351.1 | -
Hexokinase (D-fructose:ATP) | ATP + D-Fructose -> ADP + D-Fructose 6-phosphate + H+ | cytosol | 2.7.1.4 | WP_092793467.1 | -
Galactitol-1-phosphate dehydrogenase | Galactitol 1-phosphate + NAD+ <-> H+ + NADH + D-Tagatose 6-phosphate | cytosol | 1.1.1.251, 1.1.1. | - | -
Phosphofructokinase | ATP + D-Tagatose 6-phosphate -> ADP + H+ + D-Tagatose 1,6-biphosphate | cytosol | 2.7.1.56 | WP_092791310.1 or WP_092792350.1 | -
Glucuronate isomerase (D-glucuronate) | D-Glucuronate <-> D-Fructuronate | cytosol | 5.3.1.12 | WP_092794197.1 | -
Mannonate oxidoreductase | D-Mannonate + NAD+ <-> D-Fructuronate + H+ + NADH | cytosol | 1.1.1.57 | - | -
Glucuronate isomerase (D-galacturonate) | D-Galacturonate <-> D-Tagaturonate | cytosol | 5.3.1.12 | WP_092794197.1 | -
Tagaturonate reductase | D-Altronate + NAD+ <-> H+ + NADH + D-Tagaturonate | cytosol | 1.1.1.58 | WP_092793310.1 | -
Hydroxypyruvate isomerase | Hydroxypyruvate <-> 2-Hydroxy-3-oxopropanoate | cytosol | 5.3.1.22 | WP_092790371.1 | -
Hydroxypyruvate reductase (NADH) | H+ + Hydroxypyruvate + NADH -> (R)-Glycerate + NAD+ | cytosol | 1.1.1.81 | WP_092788381.1 or WP_092793690.1 or WP_092794120.1 | -
Hydroxypyruvate reductase (NADPH) | H+ + Hydroxypyruvate + NADPH -> (R)-Glycerate + NADP+ | cytosol | 1.1.1.81 | WP_092794120.1 | -
Ketoinositol reductase | Myo-Inositol + NADP+ <-> H+ + NADPH + 2-Inosose | cytosol | - | WP_092792183.1 or WP_092794830.1 | -
B-galactosidase | H2O + Lactose -> D-Galactose + D-Glucose | cytosol | 3.2.1.23 | WP_092789496.1 | -
B-galactosidase | H2O + Lactose -> D-Galactose + D-Glucose | periplasm | 3.2.1.23 | WP_092789721.1 | -
Lactaldehyde dehydrogenase | H2O + L-Lactaldehyde + NAD+ -> 2 H+ + L-Lactate + NADH | cytosol | 1.2.1.22 | WP_092788395.1 or WP_092790064.1 | -
Lacaldehyde reductase (S-propane-1,2-diol forming) | H+ + L-Lactaldehyde + NADH <-> (S)-Propane-1,2-diol + NAD+ | cytosol | 1.1.1.77 | WP_092790064.1 | -
2-methylcitrate dehydratase | 2-Methylcitrate -> Cis-2-Methylaconitate + H2O | cytosol | 4.2.1.79 | - | -
2-methylisocitrate dehydratase | Cis-2-Methylaconitate + H2O <-> Methylisocitrate | cytosol | 4.2.1.99 | WP_092788358.1 | -
Maltodextrin glucosidase (maltoheptaose) | H2O + Maltoheptaose -> D-Glucose + Maltohexaose | cytosol | 3.2.1.20 | WP_092793728.1 or WP_092793732.1 | -
Maltodextrin glucosidase (maltohexaose) | H2O + Maltohexaose -> D-Glucose + Maltopentaose | cytosol | 3.2.1.20 | WP_092793728.1 or WP_092793732.1 | -
Maltodextrin glucosidase (maltopentaose) | H2O + Maltopentaose -> D-Glucose + Maltotetraose | cytosol | 3.2.1.74 | WP_092793728.1 or WP_092793732.1 | -
Maltodextrin glucosidase (maltotetraose) | H2O + Maltotetraose -> D-Glucose + Maltotriose | cytosol | - | WP_092793728.1 or WP_092793732.1 | -
Maltodextrin glucosidase (maltotriose) | H2O + Maltotriose -> D-Glucose + Maltose | cytosol | 3.2.1.20 | WP_092793728.1 or WP_092793732.1 | -
Maltose trehalose isomerase | Trehalose <-> Maltose | cytosol | 5.4.99.16 | WP_092792719.1 | -
Methylmalonyl-CoA mutase | Succinyl-CoA -> (S)-Methylmalonyl-CoA | cytosol | - | WP_092793826.1 | -
Methylmalonyl-CoA decarboxylase | H+ + (S)-Methylmalonyl-CoA -> CO2 + Propanoyl-CoA | cytosol | 4.1.1.9 | - | -
Methylmalonyl-CoA epimerase | (R)-Methylmalonyl-CoA <-> (S)-Methylmalonyl-CoA | cytosol | 5.1.99.1 | WP_092788649.1 | -
Methylmalonyl-CoA mutase | Succinyl-CoA -> (R)-Methylmalonyl-CoA | cytosol | 5.4.99.2 | WP_092793826.1 | -
D-mannonate hydrolyase | D-Mannonate -> 2-Dehydro-3-deoxy-D-gluconate + H2O | cytosol | 4.2.1.8 | WP_092794201.1 | -
Phosphoglycolate phosphatase | 2-Phosphoglycolate + H2O -> Glycolate + Phosphate | cytosol | 3.1.3.18 | WP_092792392.1 | -
Phosphoglucomutase | D-Glucose 1-phosphate <-> D-Glucose 6-phosphate | cytosol | 5.4.2.5 | WP_092789166.1 or WP_092792392.1 | -
Alpha,alpha-trehalose-phosphate synthase (UDP-forming) | D-Glucose 6-phosphate + UDPglucose -> H+ + Alpha,alpha'-Trehalose 6-phosphate + UDP | cytosol | 2.4.1.15 | WP_092788775.1 | -
Trehalose-6-phosphate hydrolase | H2O + Alpha,alpha'-Trehalose 6-phosphate -> D-Glucose 6-phosphate + D-Glucose | cytosol | 3.2.1.93 | WP_092788748.1 | -
Trehalose-phosphatase | H2O + Alpha,alpha'-Trehalose 6-phosphate -> Phosphate + Trehalose | cytosol | 3.1.3.12 | WP_092790729.1 or (WP_092790729.1 and WP_092790731.1) | -
Phosphomannomutase | D-Mannose 1-phosphate <-> D-Mannose 6-phosphate | cytosol | 5.4.2.8 | WP_092789491.1 or WP_092790504.1 | -
Phosphopentomutase 2 (deoxyribose) | 2-Deoxy-D-ribose 1-phosphate <-> 2-Deoxy-D-ribose 5-phosphate | cytosol | 5.4.2.7 | - | -
Deoxyribose-phosphate aldolase | 2-Deoxy-D-ribose 5-phosphate -> Acetaldehyde + Glyceraldehyde 3-phosphate | cytosol | 4.1.2.4 | WP_092789037.1 | -
Aldehyde dehydrogenase (acetaldehyde, NAD) | Acetaldehyde + H2O + NAD+ -> Acetate + 2 H+ + NADH | cytosol | 1.2.1.5 | WP_092788395.1 or WP_092790064.1 or WP_092792152.1 or WP_092794129.1 | -
Aldehyde dehydrogenase (acetaldehyde, NADP) | Acetaldehyde + H2O + NADP+ -> Acetate + 2 H+ + NADPH | cytosol | 1.2.1.5 | WP_092788395.1 | -
Sucrose hydrolyzing enzyme | H2O + Sucrose -> D-Fructose + D-Glucose | cytosol | 3.2.1.48 | WP_092790700.1 or WP_092793728.1 | -
UDPglucose 4-epimerase | UDPglucose <-> UDPgalactose | cytosol | 5.1.3.2 | WP_092788778.1 or WP_092793674.1 or WP_092793952.1 or WP_092793986.1 | -
Xylose isomerase | D-Xylose <-> D-Xylulose | cytosol | 5.3.1.5 | WP_092791351.1 | -
Xylulokinase | ATP + D-Xylulose -> ADP + H+ + D-Xylulose 5-phosphate | cytosol | 2.7.1.17 | WP_092791431.1 | -

Genes: WP_092788756.1, WP_092788365.1, WP_092789137.1, WP_092789967.1, WP_092788644.1, WP_092788395.1, WP_092790064.1, WP_092792152.1, WP_092794129.1, WP_092791991.1, WP_092793312.1, WP_092790474.1, WP_092791169.1, WP_092790562.1, WP_092793400.1, WP_092793716.1, WP_092789619.1, WP_092789037.1, WP_092792173.1, WP_092793355.1, WP_092793408.1, WP_092793732.1, WP_092791871.1, WP_092794197.1, WP_092793467.1, WP_092790371.1, WP_092788381.1, WP_092793690.1, WP_092794120.1, WP_092792183.1, WP_092794830.1, WP_092789496.1, WP_092789721.1, WP_092792820.1, WP_092793950.1, WP_092794727.1, WP_092788358.1, WP_092793728.1, WP_092788649.1, WP_092793826.1, WP_092794201.1, WP_092792719.1, WP_092791310.1, WP_092792350.1, WP_092792392.1, WP_092789166.1, WP_092789491.1, WP_092790504.1, WP_092788570.1, WP_092788569.1, WP_092790700.1, WP_092793310.1, WP_092788748.1, WP_092790729.1, WP_092790731.1, WP_092788775.1, WP_092788778.1, WP_092793674.1, WP_092793952.1, WP_092793986.1, WP_092791351.1, WP_092791431.1